Organism: Geosporobacter ferrireducens. Proteins placed by automatic annotation (unreviewed entries).

Sub-pathway: L-valine from pyruvate
Step 1 of 4: acetolactate synthase (EC 2.2.1.6). Genes: Gferi_05560 (A0A1D8GDU4), Gferi_15725 (A0A1D8GIY5), Gferi_15720 (A0A1D8GIZ7), Gferi_19475 (A0A1D8GKS2)
  2 pyruvate + H(+) = (2S)-2-acetolactate + CO2 [RHEA:25249]
Step 2 of 4: ketol-acid reductoisomerase (NADP(+)) (EC 1.1.1.86); ketol-acid reductoisomerase [NAD(P)(+)] (EC 1.1.1.383). Genes: ilvC (Gferi_05570, A0A1D8GDU0)
  (2R)-2,3-dihydroxy-3-methylbutanoate + NADP(+) = (2S)-2-acetolactate + NADPH + H(+) [RHEA:22068]
  (2R,3R)-2,3-dihydroxy-3-methylpentanoate + NADP(+) = (S)-2-ethyl-2-hydroxy-3-oxobutanoate + NADPH + H(+) [RHEA:13493]
Step 3 of 4: dihydroxy-acid dehydratase (EC 4.2.1.9). Genes: ilvD (Gferi_05565, A0A1D8GDX5), ilvD (Gferi_14400, A0A1D8GID5)
  (2R)-2,3-dihydroxy-3-methylbutanoate = 3-methyl-2-oxobutanoate + H2O [RHEA:24809]
  (2R,3R)-2,3-dihydroxy-3-methylpentanoate = (S)-3-methyl-2-oxopentanoate + H2O [RHEA:27694]
Step 4 of 4: branched-chain-amino-acid transaminase (EC 2.6.1.42). Genes: Gferi_07335 (A0A1D8GEQ5)
  L-isoleucine + 2-oxoglutarate = (S)-3-methyl-2-oxopentanoate + L-glutamate [RHEA:24801]
  L-valine + 2-oxoglutarate = 3-methyl-2-oxobutanoate + L-glutamate [RHEA:24813]
  L-leucine + 2-oxoglutarate = 4-methyl-2-oxopentanoate + L-glutamate [RHEA:18321]

Pathway: L-valine biosynthesis (amino-acid biosynthesis) in Geosporobacter ferrireducens.
